Organism: Taenia asiatica. Proteins placed by automatic annotation (unreviewed entries).

Other members. Genes: TASK_LOCUS590 (A0A0R3VTL4), TASK_LOCUS1051 (A0A0R3VUN9), TASK_LOCUS1061 (A0A0R3VUP6), TASK_LOCUS1126 (A0A0R3VUV0), TASK_LOCUS1142 (A0A0R3VUW5), TASK_LOCUS1550 (A0A0R3VVW3), TASK_LOCUS1612 (A0A0R3VW18), TASK_LOCUS1727 (A0A0R3VWD2), TASK_LOCUS1753 (A0A0R3VWF8), TASK_LOCUS2150 (A0A0R3VXK5), TASK_LOCUS2658 (A0A0R3VZ13), TASK_LOCUS2710 (A0A0R3VZ65), TASK_LOCUS2783 (A0A0R3VZD8), TASK_LOCUS2905 (A0A0R3VZR0), TASK_LOCUS2951 (A0A0R3VZV6), TASK_LOCUS2994 (A0A0R3VZZ9), TASK_LOCUS5614 (A0A0R3W623), TASK_LOCUS6391 (A0A0R3W7V5), TASK_LOCUS6585 (A0A0R3W8B2), TASK_LOCUS7646 (A0A0R3WAP9), TASK_LOCUS7849 (A0A0R3WB61), TASK_LOCUS8116 (A0A0R3WBT2), TASK_LOCUS8531 (A0A0R3WCT3), TASK_LOCUS8787 (A0A0R3WDE6), TASK_LOCUS8797 (A0A0R3WDF5), TASK_LOCUS9084 (A0A0R3WE55), TASK_LOCUS9470 (A0A0R3WF41), TASK_LOCUS1198 (A0A158R6Z8), TASK_LOCUS3663 (A0A158R7D7), TASK_LOCUS3856 (A0A158R7G9), TASK_LOCUS4067 (A0A158R7M2), TASK_LOCUS4306 (A0A158R7S7), TASK_LOCUS5675 (A0A158R8L2), TASK_LOCUS6618 (A0A158R942), TASK_LOCUS6963 (A0A158R9B1), TASK_LOCUS7669 (A0A158R9R2), TASK_LOCUS9387 (A0A158RAH6), TASK_LOCUS1838 (A0A3P6NCV6), TASK_LOCUS1831 (A0A3P6PS66)

Pathway: protein ubiquitination (protein modification) in Taenia asiatica.
